Valine, leucine, and isoleucine metabolism in Lutispora thermophila DSM 19022
Subsystem of EMBL GEMs Lutispora thermophila DSM 19022, a genome-scale metabolic model of Lutispora thermophila DSM 19022. It holds 6 reactions and 5 genes.
The model file names no subsystems; reactions are grouped by the subsystem or pathway that their identifiers have in BiGG, VMH, KEGG or MetaCyc, so a group may be only a fragment of its pathway.

1. Acetolactate synthase (ACLS), EC 2.2.1.6
   H+ + 2 Pyruvate -> (S)-2-Acetolactate + CO2  (cytosol)
   Genes: WP_073024985.1

2. L-threonine deaminase (THRD_L), EC 4.3.1.19
   L-Threonine -> 2-Oxobutanoate + Ammonium  (cytosol)
   Genes: WP_073026004.1

3. Isoleucine transaminase (ILETA), EC 2.6.1.42
   2-Oxoglutarate + L-Isoleucine <-> (S)-3-Methyl-2-oxopentanoate + L-Glutamate  (cytosol)
   Genes: WP_073025212.1 or WP_073028000.1

4. Leucine transaminase (LEUTA), EC 2.6.1.67
   2-Oxoglutarate + L-Leucine <-> 4-Methyl-2-oxopentanoate + L-Glutamate  (cytosol)
   Genes: WP_073025212.1 or WP_073028000.1

5. Leucine transaminase (irreversible) (LEUTAi), EC 2.6.1.67
   4-Methyl-2-oxopentanoate + L-Glutamate -> 2-Oxoglutarate + L-Leucine  (cytosol)
   Genes: WP_073027437.1

6. Valine transaminase (VALTA), EC 2.6.1.6
   2-Oxoglutarate + L-Valine <-> 3-Methyl-2-oxobutanoate + L-Glutamate  (cytosol)
   Genes: WP_073025212.1 or WP_073028000.1